Organism: Wansuia hejianensis. Proteins placed by automatic annotation (unreviewed entries).

Sub-pathway: AMP from ADP
Step 1 of 1: adenylate kinase (EC 2.7.4.3). Genes: adk (H9Q79_08980, A0A7G9G8G8)
  AMP + ATP = 2 ADP [RHEA:12973]

Sub-pathway: AMP from adenine
Step 1 of 1: adenine phosphoribosyltransferase (EC 2.4.2.7). Genes: apt (H9Q79_06100, A0A7G9GGC2)
  AMP + diphosphate = 5-phospho-alpha-D-ribose 1-diphosphate + adenine [RHEA:16609]

Pathway: AMP biosynthesis via salvage pathway (purine metabolism) in Wansuia hejianensis.
